Organism: Cenchrus purpureus
Source: MapMan bin assignment (PLAZA 5.0)

Genes assigned to this bin (2):
- GWHGAORA032071
- GWHGAORA044341

MapMan bin: RNA biosynthesis > RNA polymerase II-dependent transcription > transcription co-activation > TFIId complex > component TAF11
Identifier: 15.3.4.2.7
Parent bin: RNA biosynthesis > RNA polymerase II-dependent transcription > transcription co-activation > TFIId complex
